Organism: Phocoenobacter uteri. Proteins placed by automatic annotation (unreviewed entries).

Sub-pathway: protoheme from protoporphyrin-IX
Step 1 of 1: protoporphyrin ferrochelatase (EC 4.98.1.1); coproporphyrin ferrochelatase (EC 4.99.1.9). Genes: hemH (NCTC12872_01375, A0A379CAT9)
  heme b + 2 H(+) = protoporphyrin IX + Fe(2+) [RHEA:22584]
  Fe-coproporphyrin III + 2 H(+) = coproporphyrin III + Fe(2+) [RHEA:49572]

Not placed at a step:
Other members. Genes: hemY (NCTC12872_01242, A0A379CAC7)

Pathway: protoheme biosynthesis (porphyrin-containing compound metabolism) in Phocoenobacter uteri.
